Organism: Streptomyces griseoaurantiacus. Proteins placed by automatic annotation (unreviewed entries).

Sub-pathway: sirohydrochlorin from precorrin-2
Step 1 of 1: precorrin-2 dehydrogenase (EC 1.3.1.76). Genes: cobA (OHN36_26875, A0A1G7HMG1)
  precorrin-2 + NAD(+) = sirohydrochlorin + NADH + 2 H(+) [RHEA:15613]

Pathway: siroheme biosynthesis (porphyrin-containing compound metabolism) in Streptomyces griseoaurantiacus.
